# Nutrient uptake > transition metal homeostasis > regulation

Organism: Zea mays
Source: MapMan bin assignment (MapMan store resource 537)

Nutrient uptake > transition metal homeostasis > regulation > regulatory protein (SPL7) of copper homeostasis (1):
LOC103635674

Nutrient uptake > transition metal homeostasis > regulation > regulatory protein (KIN17) of copper homeostasis (2):
LOC100273614 LOC100283771

Nutrient uptake > transition metal homeostasis > regulation > iron cation sensor protein (HRZ/BRUTUS) (3):
LOC103630692, LOC103651324, LOC541975

Nutrient uptake > transition metal homeostasis > regulation > zinc cation sensor protein (bZIP19/bZIP23) (4):
- Zm00001d034093
- LOC100191786 (uncharacterized LOC100191786)
- LOC100273140 (uncharacterized LOC100273140)
- LOC100274522 (uncharacterized LOC100274522)

Nutrient uptake > transition metal homeostasis > regulation > transcriptional regulator (FIT) of iron homeostasis (1):
- LOC103647221 (transcription factor BHLH156)

Nutrient uptake > transition metal homeostasis > regulation > bHLH-Ib-class transcriptional regulator of copper/iron homeostasis (2):
LOC103636279, LOC103650720

Nutrient uptake > transition metal homeostasis > regulation > bHLH-IVb-class transcriptional regulator (POPEYE) of iron homeostasis (4):
LOC100272601, LOC100282178, LOC100282769, LOC100286079

Nutrient uptake > transition metal homeostasis > regulation > bHLH-IVc-class transcriptional regulator (PRI1) of transient metal homeostasis (7):
- LOC100193990 (uncharacterized LOC100193990)
- LOC100273838 (uncharacterized LOC100273838)
- LOC100274393 (uncharacterized LOC100274393)
- LOC100280093 (uncharacterized LOC100280093)
- LOC100282509 (uncharacterized LOC100282509)
- Zm00001d046571
- Zm00001d049384

Identifier: 25.4.2
Parent bin: Nutrient uptake > transition metal homeostasis
Child terms with annotated genes: Nutrient uptake > transition metal homeostasis > regulation > regulatory protein (SPL7) of copper homeostasis (1); Nutrient uptake > transition metal homeostasis > regulation > regulatory protein (KIN17) of copper homeostasis (2); Nutrient uptake > transition metal homeostasis > regulation > iron cation sensor protein (HRZ/BRUTUS) (3); Nutrient uptake > transition metal homeostasis > regulation > zinc cation sensor protein (bZIP19/bZIP23) (4); Nutrient uptake > transition metal homeostasis > regulation > transcriptional regulator (FIT) of iron homeostasis (1); Nutrient uptake > transition metal homeostasis > regulation > bHLH-Ib-class transcriptional regulator of copper/iron homeostasis (2); Nutrient uptake > transition metal homeostasis > regulation > bHLH-IVb-class transcriptional regulator (POPEYE) of iron homeostasis (4); Nutrient uptake > transition metal homeostasis > regulation > bHLH-IVc-class transcriptional regulator (PRI1) of transient metal homeostasis (7)
